Organism: Pyrobaculum oguniense TE7. Proteins placed by automatic annotation (unreviewed entries).

Other members. Genes: Pogu_0130 (H6Q654), Pogu_0350 (H6Q7M0)

Pathway: protein glycosylation (protein modification) in Pyrobaculum oguniense TE7.
